Gut microbiome atlas model msp_1387: Alanine, aspartate and glutamate metabolism
Organism: unclassified Desulfovibrio (metagenomic species pangenome msp_1387)
11 reactions.
The model file names no subsystems; reactions are grouped by the subsystem or pathway that their identifiers have in BiGG, VMH, KEGG or MetaCyc, so a group may be only a fragment of its pathway.

1. L-Glutamate:NADP+ oxidoreductase (deaminating) (rxn00184), EC 1.4.1.3, 1.4.1.4
   NADPH + NH3 + 2-Oxoglutarate + H+ → H2O + NADP + L-Glutamate  (cytosol)

2. L-Glutamate:ammonia ligase (ADP-forming) (rxn00187), EC 6.3.1.2
   ATP + NH3 + L-Glutamate → ADP + Phosphate + L-Glutamine + H+  (cytosol)

3. L-Glutamate:NADP+ oxidoreductase (transaminating) (rxn00085), EC 1.4.1.13
   NADPH + 2-Oxoglutarate + L-Glutamine + H+ → NADP + 2 L-Glutamate  (cytosol)

4. L-Aspartate:2-oxoglutarate aminotransferase (rxn00260), EC 2.6.1.1
   2-Oxoglutarate + L-Aspartate ⇌ L-Glutamate + Oxaloacetate  (cytosol)

5. L-Glutamine amidohydrolase (rxn00189), EC 3.5.1.2, 3.5.1.38, 6.3.5.5
   H2O + L-Glutamine → NH3 + L-Glutamate  (cytosol)

6. L-aspartate:L-glutamine amido-ligase (AMP-forming) (rxn00416), EC 6.3.5.4
   H2O + ATP + L-Aspartate + L-Glutamine → PPi + AMP + L-Glutamate + L-Asparagine  (cytosol)

7. L-Asparagine amidohydrolase (rxn00342), EC 3.5.1.1, 3.5.1.38
   H2O + L-Asparagine → NH3 + L-Aspartate  (cytosol)

8. L-Citrulline:L-aspartate ligase (AMP-forming) (rxn01434), EC 6.3.4.5
   ATP + L-Aspartate + Citrulline ⇌ PPi + AMP + L-Argininosuccinate  (cytosol)

9. N-(L-Argininosuccinate) arginie-lyase (rxn00802), EC 4.3.2.1
   L-Argininosuccinate → L-Arginine + Fumarate  (cytosol)

10. L-Glutamine:D-fructose-6-phosphate aminotransferase (hexose (rxn00555), EC 2.6.1.16
   L-Glutamine + D-fructose-6-phosphate → L-Glutamate + D-Glucosamine phosphate  (cytosol)

11. L-Alanine:glyoxylate aminotransferase (rxn00272), EC 2.6.1.44
   L-Alanine + Glyoxalate ⇌ Pyruvate + Glycine  (cytosol)